One subsystem of SRR22360831_bin.6 (ParkinsonLab/Chicken_microbiome), a genome-scale metabolic model of Candidatus Gallimonas intestinigallinarum: 5 reactions and 1 gene.

reaction | equation | compartment | EC | gene rule | PMID
alpha-D-Glucose 1-phosphate 1,6-phosphomutase | Glucose-1-phosphate <=> D-glucose-6-phosphate | cytosol | 5.4.2.2, 2.7.5.1 | k141_47230_7932_6331 | -
D-Ribose 1,5-phosphomutase | Ribose 1-phosphate <=> ribose-5-phosphate | cytosol | 5.4.2.2, 2.7.5.1 | k141_47230_7932_6331 | -
alpha-D-Hexose 1-phosphate 1,6-phosphomutase | alpha-D-Hexose 1-phosphate <=> alpha-D-Hexose 6-phosphate | cytosol | 5.4.2.2, 2.7.5.1 | k141_47230_7932_6331 | -
alpha-D-glucose 1,6-phosphomutase | Glucose-1-phosphate <=> beta-D-Glucose 6-phosphate | cytosol | 5.4.2.2, 2.7.5.1 | k141_47230_7932_6331 | -
D-Ribose 1,5-phosphomutase | Ribose 1-phosphate <=> alpha-D-Ribose 5-phosphate | cytosol | 5.4.2.2, 2.7.5.1 | k141_47230_7932_6331 | -

Subsystem: streptomycin biosynthesis